Protein modification > glycosylation > N-linked glycosylation > oligosaccharyl transferase (OST) complex > component STT3
Beta vulgaris subsp. vulgaris, MapMan bin assignment (MapMan store resource 534)

Identifier: 18.1.1.5.7
Parent bin: Protein modification > glycosylation > N-linked glycosylation > oligosaccharyl transferase (OST) complex

Genes assigned to this bin (2):
- bv8_197180_gioq
- bv8_188740_oiuk
